EMBL GEMs Parapedobacter indicus RK1: Alternate Carbon Metabolism
Organism: Parapedobacter indicus RK1
101 reactions and 88 genes.
The model file names no subsystems; reactions are grouped by the subsystem or pathway that their identifiers have in BiGG, VMH, KEGG or MetaCyc, so a group may be only a fragment of its pathway.

1. S-Propane-1,2-diol facilitated transport (12PPDt)
   (S)-Propane-1,2-diol [extracellular space] <-> (S)-Propane-1,2-diol [cytosol]

2. Lacaldehyde reductase (S-propane-1,2-diol forming) (LCARS), EC 1.1.1.77
   H+ + L-Lactaldehyde + NADH <-> (S)-Propane-1,2-diol + NAD+  (cytosol)
   Genes: WP_090625746.1

3. 2-dehydro-D-gluconate reductase (NADH) (2DGLCNRx)
   H+ + NADH + 2-Dehydro-D-gluconate -> D-Gluconate + NAD+  (cytosol)
   Genes: WP_090626563.1

4. 5-dehydro-D-gluconate reductase (5DGLCNR), EC 1.1.1.69
   5-Dehydro-D-gluconate + H+ + NADPH <-> D-Gluconate + NADP+  (cytosol)
   Genes: WP_090630007.1

5. Gluconokinase (GNK), EC 2.7.1.12
   ATP + D-Gluconate -> 6-Phospho-D-gluconate + ADP + H+  (cytosol)
   Genes: WP_090626416.1 or WP_090631558.1

6. 2-dehydro-D-gluconate reductase (NADPH) (2DGLCNRy), EC 1.1.1.215
   H+ + NADPH + 2-Dehydro-D-gluconate -> D-Gluconate + NADP+  (cytosol)
   Genes: WP_090626563.1

7. 2hh24dd hydratase (2HH24DDH1)
   H2O + 2-Hydroxyhepta-2-4-dienedioate -> 2,4-Dihydroxyhept-2-enedioate  (cytosol)

8. 2,4-dihydroxyhept-2-ene-1,7-dioic acid aldolase (DHEDAA), EC 4.1.2.52
   2,4-Dihydroxyhept-2-enedioate -> Pyruvate + Succinic semialdehyde  (cytosol)
   Genes: WP_090625914.1 and WP_090629570.1

9. 2-dehydro-3-deoxy-6-phosphogalactonate aldolase (DDPGALA), EC 4.1.2.55
   2-Dehydro-3-deoxy-D-galactonate 6-phosphate <-> Glyceraldehyde 3-phosphate + Pyruvate  (cytosol)
   Genes: WP_090632609.1

10. Tagatose-bisphosphate aldolase (TGBPA), EC 4.1.2.40
   D-Tagatose 1,6-biphosphate <-> Dihydroxyacetone phosphate + Glyceraldehyde 3-phosphate  (cytosol)

11. Alkaline phosphatase (ALKP), EC 3.1.3.2
   Dihydroxyacetone phosphate + H2O -> Dihydroxyacetone + Phosphate  (cytosol)
   Genes: WP_090629630.1

12. Glycerol-3-phosphate dehydrogenase (NADP) (G3PD2), EC 1.1.1.94
   Glycerol 3-phosphate + NADP+ <-> Dihydroxyacetone phosphate + H+ + NADPH  (cytosol)
   Genes: WP_090624160.1

13. Rhamnulose-1-phosphate aldolase (RMPA), EC 4.1.2.19
   L-Rhamnulose 1-phosphate <-> Dihydroxyacetone phosphate + L-Lactaldehyde  (cytosol)
   Genes: WP_090625958.1

14. Lactaldehyde dehydrogenase (LCADi), EC 1.2.1.22
   H2O + L-Lactaldehyde + NAD+ -> 2 H+ + L-Lactate + NADH  (cytosol)

15. Methylisocitrate lyase (MCITL2), EC 4.1.3.30
   Methylisocitrate <-> Pyruvate + Succinate  (cytosol)
   Genes: WP_090630091.1

16. Propanoyl-CoA: succinate CoA-transferase (PPCSCT), EC 2.8.3.1
   Propanoyl-CoA + Succinate -> Propionate (n-C3:0) + Succinyl-CoA  (cytosol)
   Genes: WP_090623422.1

17. Acetate-CoA ligase (ADP-forming) (ACCOAL), EC 6.2.1.13
   ATP + CoA + Propionate (n-C3:0) -> ADP + Phosphate + Propanoyl-CoA  (cytosol)
   Genes: WP_090628337.1

18. 2-methylcitrate synthase (MCITS), EC 2.3.3.5
   H2O + Oxaloacetate + Propanoyl-CoA -> 2-Methylcitrate + CoA + H+  (cytosol)
   Genes: WP_090630093.1

19. 2-methylcitrate dehydratase (MCITD), EC 4.2.1.79
   2-Methylcitrate -> Cis-2-Methylaconitate + H2O  (cytosol)
   Genes: WP_090630096.1

20. 2-methylisocitrate dehydratase (MICITDr), EC 4.2.1.99
   Cis-2-Methylaconitate + H2O <-> Methylisocitrate  (cytosol)
   Genes: WP_090626781.1

21. Arabinose-5-phosphate isomerase (A5PISO), EC 5.3.1.13
   D-Ribulose 5-phosphate <-> D-Arabinose 5-phosphate  (cytosol)
   Genes: WP_090626634.1

22. N-acetylmuramate 6-phosphate hydrolase (ACM6PH), EC 4.2.1.126
   N-acetylmuramate 6-phosphate + H2O -> N-Acetyl-D-glucosamine 6-phosphate + D-Lactate  (cytosol)
   Genes: WP_090626041.1

23. N-acetylglucosamine-6-phosphate deacetylase (AGDC), EC 3.5.1.25
   N-Acetyl-D-glucosamine 6-phosphate + H2O -> Acetate + D-Glucosamine 6-phosphate  (cytosol)
   Genes: WP_090625765.1 or WP_090627201.1

24. Glucosamine-6-phosphate deaminase (G6PDA), EC 3.5.99.6
   D-Glucosamine 6-phosphate + H2O -> D-Fructose 6-phosphate + Ammonium  (cytosol)
   Genes: WP_090625456.1 or WP_090626027.1

25. Mannose-6-phosphate isomerase (MAN6PI), EC 5.3.1.8
   D-Mannose 6-phosphate <-> D-Fructose 6-phosphate  (cytosol)
   Genes: WP_090629929.1

26. N-acetylmannosamine 6-phosphate epimerase (AMANAPEr), EC 5.1.3.9
   N-Acetyl-D-mannosamine 6-phosphate <-> N-Acetyl-D-glucosamine 6-phosphate  (cytosol)

27. N-Acetylneuraminate lyase (ACNML), EC 4.1.3.3
   N-Acetylneuraminate -> N-Acetyl-D-mannosamine + Pyruvate  (cytosol)
   Genes: WP_090624423.1 or WP_090625648.1

28. N-acetyl-D-mannosamine kinase (AMANK), EC 2.7.1.60
   N-Acetyl-D-mannosamine + ATP -> N-Acetyl-D-mannosamine 6-phosphate + ADP + H+  (cytosol)

29. Alcohol dehydrogenase (butanol) (ALCD4), EC 1.1.1, 1.1.1.-
   NAD+ + Butanol <-> Butanal + H+ + NADH  (cytosol)

30. Aldehyde dehydrogenase (phenylacetaldehyde, NAD) (ALDD19xr), EC 1.2.1.5
   H2O + NAD+ + Phenylacetaldehyde <-> 2 H+ + NADH + Phenylacetic acid  (cytosol)
   Genes: WP_090629986.1

31. Aldehyde dehydrogenase (acetaldehyde, NAD) (ALDD2x), EC 1.2.1.5
   Acetaldehyde + H2O + NAD+ -> Acetate + 2 H+ + NADH  (cytosol)
   Genes: WP_090629986.1

32. Altronate hydrolase (ALTRH), EC 4.2.1.7
   D-Altronate -> 2-Dehydro-3-deoxy-D-gluconate + H2O  (cytosol)
   Genes: WP_090622764.1 or WP_090629989.1

33. 2-dehydro-3-deoxygluconokinase (DDGLK), EC 2.7.1.45
   2-Dehydro-3-deoxy-D-gluconate + ATP -> 2-Dehydro-3-deoxy-D-gluconate 6-phosphate + ADP + H+  (cytosol)
   Genes: WP_090627676.1

34. L-fucose isomerase (ARABDI), EC 5.3.1.3
   D Arabinose <-> D-Ribulose  (cytosol)
   Genes: WP_090625791.1

35. L-arabinose isomerase (ARAI), EC 5.3.1.4
   L-Arabinose <-> L-Ribulose  (cytosol)

36. L-ribulokinase (L-ribulose) (RBK_L1), EC 2.7.1.16
   ATP + L-Ribulose -> ADP + H+ + L-Ribulose 5-phosphate  (cytosol)
   Genes: WP_090629490.1

37. L-ribulose-phosphate 4-epimerase (RBP4E), EC 5.1.3.4
   L-Ribulose 5-phosphate <-> D-Xylulose 5-phosphate  (cytosol)

38. Arginine deiminase (ARGDr), EC 3.5.3.6
   L-Arginine + H2O -> L-Citrulline + Ammonium  (cytosol)
   Genes: WP_090629138.1

39. 3,5-cyclic-nucleotide phosphodiesterase (CDGUNPD)
   H2O + Cyclic diguanosine monophosphate -> H+ + 5-Phosphoguanylyl(3->5)guanosine  (cytosol)
   Genes: WP_090627164.1 or WP_090628002.1 or WP_090628191.1 or WP_090629889.1 or WP_090630294.1

40. Cytidine hydrolase (CYTDH), EC 3.2.2.8
   Cytidine + H2O -> Cytosine + D-Ribose  (cytosol)

41. Ribokinase (RBK), EC 2.7.1.15
   ATP + D-Ribose -> ADP + H+ + Alpha-D-Ribose 5-phosphate  (cytosol)
   Genes: WP_090626831.1 or WP_090629907.1

42. D(-)-tartrate dehydratase (DTARTD), EC 4.2.1.81
   D-tartrate -> H2O + Oxaloacetate  (cytosol)
   Genes: WP_090630718.1

43. Beta-fructofuranosidase (FFSD), EC 3.2.1.26
   H2O + Sucrose 6-phosphate -> D-Fructose + D-Glucose 6-phosphate  (cytosol)
   Genes: WP_090626420.1

44. Hexokinase (D-fructose:ATP) (HEX7), EC 2.7.1.4
   ATP + D-Fructose -> ADP + D-Fructose 6-phosphate + H+  (cytosol)
   Genes: WP_090629547.1

45. Xylose isomerase (XYLI2), EC 5.3.1.5
   D-Glucose <-> D-Fructose  (cytosol)
   Genes: WP_090624550.1

46. Phosphoglucomutase (PGMT), EC 5.4.2.5
   D-Glucose 1-phosphate <-> D-Glucose 6-phosphate  (cytosol)
   Genes: WP_090626558.1 or WP_090626965.1 or WP_090629633.1 or WP_090631818.1

47. Formyl-CoA Transferase (FORCT), EC 2.8.3.16
   Formyl-CoA + Oxalate <-> Formate + Oxalyl-CoA  (cytosol)
   Genes: WP_090629791.1

48. Fructose-1-phosphate kinase (FRUK), EC 2.7.1.56
   ATP + D-Fructose 1-phosphate -> ADP + D-Fructose 1,6-bisphosphate + H+  (cytosol)
   Genes: WP_090626201.1

49. D-galactose 1-phosphatase (GAL1PPpp), EC 3.1.3.94
   Alpha-D-Galactose 1-phosphate + H2O -> D-Galactose + Phosphate  (periplasm)
   Genes: WP_090629917.1

50. Galactarate dehydratase (GALCTD), EC 4.2.1.42
   D-Galactarate -> 5-Dehydro-4-deoxy-D-glucarate + H2O  (cytosol)
   Genes: WP_090625676.1 or WP_090629989.1

51. 5-dehydro-4-deoxyglucarate aldolase (GLCRAL), EC 4.1.2.20
   5-Dehydro-4-deoxy-D-glucarate -> 2-Hydroxy-3-oxopropanoate + Pyruvate  (cytosol)
   Genes: WP_090629570.1

52. Hydroxypyruvate isomerase (HPYRI), EC 5.3.1.22
   Hydroxypyruvate <-> 2-Hydroxy-3-oxopropanoate  (cytosol)
   Genes: WP_090629165.1

53. Galactonate dehydratase (GALCTND), EC 4.2.1.6
   D-Galactonate -> 2-Dehydro-3-deoxy-D-galactonate + H2O  (cytosol)
   Genes: WP_090632611.1

54. 2-dehydro-3-deoxygalactonokinase (DDGALK), EC 2.7.1.58
   2-Dehydro-3-deoxy-D-galactonate + ATP -> 2-Dehydro-3-deoxy-D-galactonate 6-phosphate + ADP + H+  (cytosol)
   Genes: WP_090632605.1

55. A-galactosidase (melibiose) (GALS3), EC 3.2.1.22
   H2O + Melibiose -> D-Galactose + D-Glucose  (cytosol)
   Genes: WP_090627920.1 or WP_090631402.1

56. Galactokinase (GALKr), EC 2.7.1.6
   ATP + D-Galactose <-> ADP + Alpha-D-Galactose 1-phosphate + H+  (cytosol)
   Genes: WP_090631291.1

57. UDPglucose--hexose-1-phosphate uridylyltransferase (UGLT), EC 2.7.7.12
   Alpha-D-Galactose 1-phosphate + UDPglucose <-> D-Glucose 1-phosphate + UDPgalactose  (cytosol)

58. UDPglucose 4-epimerase (UDPG4E), EC 5.1.3.2
   UDPglucose <-> UDPgalactose  (cytosol)
   Genes: WP_090627263.1 or WP_090627741.1 or WP_090628020.1 or WP_090628835.1 or WP_090630758.1

59. Glucarate dehydratase (GLCRD), EC 4.2.1.40
   D-Glucarate -> 5-Dehydro-4-deoxy-D-glucarate + H2O  (cytosol)
   Genes: WP_090625929.1

60. Glycerol kinase (GLYK), EC 2.7.1.30
   ATP + Glycerol -> ADP + Glycerol 3-phosphate + H+  (cytosol)
   Genes: WP_090623632.1

61. Glucuronate isomerase (D-glucuronate) (GUI1), EC 5.3.1.12
   D-Glucuronate <-> D-Fructuronate  (cytosol)
   Genes: WP_090622768.1

62. Mannonate oxidoreductase (MANAO), EC 1.1.1.57
   D-Mannonate + NAD+ <-> D-Fructuronate + H+ + NADH  (cytosol)

63. Glucuronate isomerase (D-galacturonate) (GUI2), EC 5.3.1.12
   D-Galacturonate <-> D-Tagaturonate  (cytosol)
   Genes: WP_090622768.1

64. Tagaturonate reductase (TAGURr), EC 1.1.1.58
   D-Altronate + NAD+ <-> H+ + NADH + D-Tagaturonate  (cytosol)
   Genes: WP_090622760.1

65. Hexokinase (D-mannose:ATP) (HEX4), EC 2.7.1.7
   ATP + D-Mannose -> ADP + H+ + D-Mannose 6-phosphate  (cytosol)

66. Phosphomannomutase (PMANM), EC 5.4.2.8
   D-Mannose 1-phosphate <-> D-Mannose 6-phosphate  (cytosol)
   Genes: WP_090627221.1 or WP_090629361.1

67. Hydroxypyruvate reductase (NADH) (HPYRRx), EC 1.1.1.81
   H+ + Hydroxypyruvate + NADH -> (R)-Glycerate + NAD+  (cytosol)
   Genes: WP_090626563.1 or WP_090626700.1 or WP_090628333.1 or WP_090628342.1 or WP_090629779.1

68. Hydroxypyruvate reductase (NADPH) (HPYRRy), EC 1.1.1.81
   H+ + Hydroxypyruvate + NADPH -> (R)-Glycerate + NADP+  (cytosol)
   Genes: WP_090626563.1

69. Ketoinositol reductase (INOSR)
   Myo-Inositol + NADP+ <-> H+ + NADPH + 2-Inosose  (cytosol)
   Genes: WP_090626727.1 or WP_090628743.1

70. B-galactosidase (LACZ), EC 3.2.1.23
   H2O + Lactose -> D-Galactose + D-Glucose  (cytosol)
   Genes: WP_090624408.1 or WP_090626636.1 or WP_090631310.1

71. B-galactosidase (LACZpp), EC 3.2.1.23
   H2O + Lactose -> D-Galactose + D-Glucose  (periplasm)
   Genes: WP_090631310.1

72. Lyxose isomerase (LYXI), EC 5.3.1.-
   L-Lyxose -> L-Xylulose  (cytosol)

73. L-xylulokinase (XYLK2), EC 2.7.1.53
   ATP + L-Xylulose -> ADP + H+ + L-Xylulose 5-phosphate  (cytosol)
   Genes: WP_090625745.1 or WP_090629490.1

74. L-xylulose 5-phosphate 3-epimerase (X5PL3E), EC 5.1.3.22
   L-Xylulose 5-phosphate -> L-Ribulose 5-phosphate  (cytosol)

75. Malate decarboxylating oxidoreductase (decarboxylating) (MALDDH), EC 1.1.1.83
   D-Malate + NAD+ -> CO2 + NADH + Pyruvate  (cytosol)

76. D-mannonate hydrolyase (MNNH), EC 4.2.1.8
   D-Mannonate -> 2-Dehydro-3-deoxy-D-gluconate + H2O  (cytosol)
   Genes: WP_090627126.1

77. Phosphofructokinase (PFK_2), EC 2.7.1.56
   ATP + D-Tagatose 6-phosphate -> ADP + H+ + D-Tagatose 1,6-biphosphate  (cytosol)
   Genes: WP_090630682.1

78. L-rhamnose isomerase (RMI), EC 5.3.1.14
   L-Rhamnose <-> L-Rhamnulose  (cytosol)
   Genes: WP_090625959.1

79. Rhamnulokinase (RMK), EC 2.7.1.5
   ATP + L-Rhamnulose -> ADP + H+ + L-Rhamnulose 1-phosphate  (cytosol)
   Genes: WP_090625958.1

80. Sucrose hydrolyzing enzyme (SUCR), EC 3.2.1.48
   H2O + Sucrose -> D-Fructose + D-Glucose  (cytosol)
   Genes: WP_090626278.1 or WP_090626420.1 or WP_090626736.1

81. Trehalose-6-phosphate hydrolase (TRE6PH), EC 3.2.1.93
   H2O + Alpha,alpha'-Trehalose 6-phosphate -> D-Glucose 6-phosphate + D-Glucose  (cytosol)
   Genes: WP_090626278.1

82. Xylose isomerase (XYLI1), EC 5.3.1.5
   D-Xylose <-> D-Xylulose  (cytosol)
   Genes: WP_090624550.1

83. Xylulokinase (XYLK), EC 2.7.1.17
   ATP + D-Xylulose -> ADP + H+ + D-Xylulose 5-phosphate  (cytosol)
   Genes: WP_090624548.1 or WP_090626416.1 or WP_090629490.1

84. Amylomaltase (maltotriose) (AMALT1), EC 2.4.1.25
   Maltose + Maltotriose -> D-Glucose + Maltotetraose  (cytosol)
   Genes: WP_090626168.1

85. Amylomaltase (maltotetraose) (AMALT2), EC 2.4.1.25
   Maltose + Maltotetraose -> D-Glucose + Maltopentaose  (cytosol)
   Genes: WP_090626168.1

86. Amylomaltase (maltopentaose) (AMALT3), EC 2.4.1.25
   Maltose + Maltopentaose -> D-Glucose + Maltohexaose  (cytosol)
   Genes: WP_090626168.1

87. Amylomaltase (maltohexaose) (AMALT4), EC 2.4.1.25
   Maltose + Maltohexaose -> D-Glucose + Maltoheptaose  (cytosol)
   Genes: WP_090626168.1

88. Maltodextrin glucosidase (maltoheptaose) (MLTG5), EC 3.2.1.20
   H2O + Maltoheptaose -> D-Glucose + Maltohexaose  (cytosol)
   Genes: WP_090626278.1 or WP_090631402.1

89. Maltodextrin glucosidase (maltohexaose) (MLTG4), EC 3.2.1.20
   H2O + Maltohexaose -> D-Glucose + Maltopentaose  (cytosol)
   Genes: WP_090626278.1 or WP_090631402.1

90. Maltodextrin glucosidase (maltopentaose) (MLTG3), EC 3.2.1.74
   H2O + Maltopentaose -> D-Glucose + Maltotetraose  (cytosol)
   Genes: WP_090626278.1 or WP_090631402.1

91. Maltodextrin glucosidase (maltotetraose) (MLTG2)
   H2O + Maltotetraose -> D-Glucose + Maltotriose  (cytosol)
   Genes: WP_090626278.1 or WP_090631402.1

92. Maltodextrin glucosidase (maltotriose) (MLTG1), EC 3.2.1.20
   H2O + Maltotriose -> D-Glucose + Maltose  (cytosol)
   Genes: WP_090626278.1 or WP_090631402.1

93. Maltose trehalose isomerase (MTI), EC 5.4.99.16
   Trehalose <-> Maltose  (cytosol)
   Genes: WP_090626980.1

94. Maltooligosyltrehalose synthase (maltotetraose) (MOTS1)
   Maltotetraose -> Maltosyltrehalose  (cytosol)

95. Maltooligosyltrehalose trehalohydrolase (maltosyltrehalose) (MOTH1)
   H2O + Maltosyltrehalose -> Maltose + Trehalose  (cytosol)
   Genes: WP_090626166.1

96. Maltooligosyltrehalose synthase (maltopentaose) (MOTS2)
   Maltopentaose -> Maltotriosyltrehalose  (cytosol)

97. Maltooligosyltrehalose trehalohydrolase (maltotriosyltrehalose) (MOTH2)
   H2O + Maltotriosyltrehalose -> Maltotriose + Trehalose  (cytosol)
   Genes: WP_090626166.1

98. Maltooligosyltrehalose synthase (maltohexaose) (MOTS3)
   Maltohexaose -> Maltotetraosyltrehalose  (cytosol)

99. Maltooligosyltrehalose trehalohydrolase (maltotetraosyltrehalose) (MOTH3)
   H2O + Maltotetraosyltrehalose -> Maltotetraose + Trehalose  (cytosol)
   Genes: WP_090626166.1

100. Maltooligosyltrehalose synthase (maltoheptaose) (MOTS4)
   Maltoheptaose -> Maltopentaosyltrehalose  (cytosol)

101. Maltooligosyltrehalose trehalohydrolase (maltopentaosyltrehalose) (MOTH4)
   H2O + Maltopentaosyltrehalose -> Maltopentaose + Trehalose  (cytosol)
   Genes: WP_090626166.1

Genes: WP_090626563.1, WP_090630007.1, WP_090626634.1, WP_090628337.1, WP_090626041.1, WP_090624423.1, WP_090625648.1, WP_090625765.1, WP_090627201.1, WP_090629986.1, WP_090629630.1, WP_090622764.1, WP_090629989.1, WP_090626168.1, WP_090625791.1, WP_090629138.1, WP_090627164.1, WP_090628002.1, WP_090628191.1, WP_090629889.1, WP_090630294.1, WP_090632605.1, WP_090627676.1, WP_090632609.1, WP_090625914.1, WP_090629570.1, WP_090630718.1, WP_090626420.1, WP_090629791.1, WP_090626201.1, WP_090624160.1, WP_090625456.1, WP_090626027.1, WP_090629917.1, WP_090625676.1, WP_090632611.1, WP_090631291.1, WP_090627920.1, WP_090631402.1, WP_090625929.1, WP_090623632.1, WP_090626416.1, WP_090631558.1, WP_090622768.1, WP_090629547.1, WP_090629165.1, WP_090626700.1, WP_090628333.1, WP_090628342.1, WP_090629779.1, WP_090626727.1, WP_090628743.1, WP_090624408.1, WP_090626636.1, WP_090631310.1, WP_090625746.1, WP_090629929.1, WP_090630096.1, WP_090630091.1, WP_090630093.1, WP_090626781.1, WP_090626278.1, WP_090627126.1, WP_090626166.1, WP_090626980.1, WP_090630682.1, WP_090626558.1, WP_090626965.1, WP_090629633.1, WP_090631818.1, WP_090627221.1, WP_090629361.1, WP_090623422.1, WP_090626831.1, WP_090629907.1, WP_090629490.1, WP_090625959.1, WP_090625958.1, WP_090626736.1, WP_090622760.1, WP_090627263.1, WP_090627741.1, WP_090628020.1, WP_090628835.1, WP_090630758.1, WP_090624550.1, WP_090624548.1, WP_090625745.1